Pathway: Ascorbate and aldarate metabolism - Candidatus Thiocaldithrix dubininis
KEGG pathway tdu00053
Organism: Candidatus Thiocaldithrix dubininis (Prokaryotes > Bacteria > other Gammaproteobacteria > Thiocaldithrix)
The steps and any description are KEGG's general ones. This genome's genes are matched to them by orthology.
Class: Metabolism > Carbohydrate metabolism

UDP-GlcA/GalA biosynthesis, UDP-Glc => UDP-GlcA => UDP-GalA (module M00999, complete in this genome):
Step 1: UDP-glucose => UDP-glucuronate. UDP-glucose + H2O + 2 NAD+ <=> UDP-glucuronate + 2 NADH + 2 H+ (R00286, EC 1.1.1.22). Catalysed by UDPglucose 6-dehydrogenase: QJT80_04150.
Step 2: UDP-glucuronate <=> UDP-D-galacturonate (R01385, EC 5.1.3.6). Catalysed by UDP-glucuronate 4-epimerase: QJT80_04055, QJT80_04165.

Modules complete in this genome:
UDP-GlcA/GalA biosynthesis, UDP-Glc => UDP-GlcA => UDP-GalA (M00999)
